# Fatty acid degradation - Vigna angularis (adzuki bean)
KEGG pathway var00071
Organism: Vigna angularis (adzuki bean) (Eukaryotes > Plants > Eudicots > Pea family)
The steps and any description are KEGG's general ones. This genome's genes are matched to them by orthology.
Class: Metabolism > Lipid metabolism

beta-Oxidation (module M00087, complete in this genome):
1. Palmitoyl-CoA => trans-Hexadec-2-enoyl-CoA. Palmitoyl-CoA + FAD <=> trans-Hexadec-2-enoyl-CoA + FADH2 (R01279, EC 1.3.3.6, 1.3.8.7). Catalysed by acyl-CoA oxidase: 108336013, 108340382, 108340383, 108344114, 108344951, 108347519; acyl-CoA dehydrogenase: 108321128.
2. trans-Hexadec-2-enoyl-CoA <=> (S)-3-Hydroxyhexadecanoyl-CoA. (S)-3-Hydroxyhexadecanoyl-CoA <=> trans-Hexadec-2-enoyl-CoA + H2O (R04738, EC 4.2.1.17). Catalysed by enoyl-CoA hydratase: 108331591; enoyl-CoA hydratase/3-hydroxyacyl-CoA dehydrogenase: 108342169, 108342180, 108345899.
3. (S)-3-Hydroxyhexadecanoyl-CoA <=> 3-Oxopalmitoyl-CoA. (S)-3-Hydroxyhexadecanoyl-CoA + NAD+ <=> 3-Oxopalmitoyl-CoA + NADH + H+ (R04737, EC 1.1.1.211, 1.1.1.35). Catalysed by enoyl-CoA hydratase/3-hydroxyacyl-CoA dehydrogenase: 108342169, 108342180, 108345899.
4. 3-Oxopalmitoyl-CoA <=> Tetradecanoyl-CoA + Acetyl-CoA. Tetradecanoyl-CoA + Acetyl-CoA <=> CoA + 3-Oxopalmitoyl-CoA (R03991, EC 2.3.1.16). Catalysed by acetyl-CoA acyltransferase 1: 108326422.
5. Tetradecanoyl-CoA => trans-Tetradec-2-enoyl-CoA. Tetradecanoyl-CoA + FAD <=> trans-Tetradec-2-enoyl-CoA + FADH2 (R03990, EC 1.3.3.6, 1.3.8.7). Catalysed by acyl-CoA oxidase: 108336013, 108340382, 108340383, 108344114, 108344951, 108347519; acyl-CoA dehydrogenase: 108321128.
6. trans-Tetradec-2-enoyl-CoA <=> (S)-3-Hydroxytetradecanoyl-CoA. (S)-3-Hydroxytetradecanoyl-CoA <=> trans-Tetradec-2-enoyl-CoA + H2O (R04740, EC 4.2.1.17). Catalysed by enoyl-CoA hydratase: 108331591; enoyl-CoA hydratase/3-hydroxyacyl-CoA dehydrogenase: 108342169, 108342180, 108345899.
7. (S)-3-Hydroxytetradecanoyl-CoA <=> 3-Oxotetradecanoyl-CoA. (S)-3-Hydroxytetradecanoyl-CoA + NAD+ <=> 3-Oxotetradecanoyl-CoA + NADH (R04739, EC 1.1.1.211, 1.1.1.35). Catalysed by enoyl-CoA hydratase/3-hydroxyacyl-CoA dehydrogenase: 108342169, 108342180, 108345899.
8. 3-Oxotetradecanoyl-CoA <=> Lauroyl-CoA + Acetyl-CoA. Lauroyl-CoA + Acetyl-CoA <=> CoA + 3-Oxotetradecanoyl-CoA (R03858, EC 2.3.1.16). Catalysed by acetyl-CoA acyltransferase 1: 108326422.
9. Lauroyl-CoA => 2-trans-Dodecenoyl-CoA. Lauroyl-CoA + FAD <=> 2-trans-Dodecenoyl-CoA + FADH2 (R03857, EC 1.3.3.6, 1.3.8.7). Catalysed by acyl-CoA oxidase: 108336013, 108340382, 108340383, 108344114, 108344951, 108347519; acyl-CoA dehydrogenase: 108321128.
10. 2-trans-Dodecenoyl-CoA <=> (S)-3-Hydroxydodecanoyl-CoA. (S)-3-Hydroxydodecanoyl-CoA <=> 2-trans-Dodecenoyl-CoA + H2O (R04170, EC 4.2.1.17). Catalysed by enoyl-CoA hydratase: 108331591; enoyl-CoA hydratase/3-hydroxyacyl-CoA dehydrogenase: 108342169, 108342180, 108345899.
11. (S)-3-Hydroxydodecanoyl-CoA <=> 3-Oxododecanoyl-CoA. (S)-3-Hydroxydodecanoyl-CoA + NAD+ <=> 3-Oxododecanoyl-CoA + NADH + H+ (R04741, EC 1.1.1.211, 1.1.1.35). Catalysed by enoyl-CoA hydratase/3-hydroxyacyl-CoA dehydrogenase: 108342169, 108342180, 108345899.
12. 3-Oxododecanoyl-CoA <=> Decanoyl-CoA + Acetyl-CoA. Decanoyl-CoA + Acetyl-CoA <=> CoA + 3-Oxododecanoyl-CoA (R04742, EC 2.3.1.16). Catalysed by acetyl-CoA acyltransferase 1: 108326422.
13. Decanoyl-CoA => trans-Dec-2-enoyl-CoA. Decanoyl-CoA + FAD <=> trans-Dec-2-enoyl-CoA + FADH2 (R04754, EC 1.3.3.6, 1.3.8.7). Catalysed by acyl-CoA oxidase: 108336013, 108340382, 108340383, 108344114, 108344951, 108347519; acyl-CoA dehydrogenase: 108321128.
14. trans-Dec-2-enoyl-CoA <=> (S)-Hydroxydecanoyl-CoA. (S)-Hydroxydecanoyl-CoA <=> trans-Dec-2-enoyl-CoA + H2O (R04744, EC 4.2.1.17). Catalysed by enoyl-CoA hydratase: 108331591; enoyl-CoA hydratase/3-hydroxyacyl-CoA dehydrogenase: 108342169, 108342180, 108345899.
15. (S)-Hydroxydecanoyl-CoA <=> 3-Oxodecanoyl-CoA. (S)-Hydroxydecanoyl-CoA + NAD+ <=> 3-Oxodecanoyl-CoA + NADH + H+ (R04743, EC 1.1.1.211, 1.1.1.35). Catalysed by enoyl-CoA hydratase/3-hydroxyacyl-CoA dehydrogenase: 108342169, 108342180, 108345899.
16. 3-Oxodecanoyl-CoA <=> Octanoyl-CoA + Acetyl-CoA. Octanoyl-CoA + Acetyl-CoA <=> CoA + 3-Oxodecanoyl-CoA (R03778, EC 2.3.1.16). Catalysed by acetyl-CoA acyltransferase 1: 108326422.
17. Octanoyl-CoA => trans-Oct-2-enoyl-CoA. Octanoyl-CoA + FAD <=> trans-Oct-2-enoyl-CoA + FADH2 (R03777, EC 1.3.3.6, 1.3.8.7). Catalysed by acyl-CoA oxidase: 108336013, 108340382, 108340383, 108344114, 108344951, 108347519; acyl-CoA dehydrogenase: 108321128.
18. trans-Oct-2-enoyl-CoA <=> (S)-3-Hydroxyoctanoyl-CoA. (S)-3-Hydroxyoctanoyl-CoA <=> trans-Oct-2-enoyl-CoA + H2O (R04746, EC 4.2.1.17). Catalysed by enoyl-CoA hydratase: 108331591; enoyl-CoA hydratase/3-hydroxyacyl-CoA dehydrogenase: 108342169, 108342180, 108345899.
19. (S)-3-Hydroxyoctanoyl-CoA <=> 3-Oxooctanoyl-CoA. (S)-3-Hydroxyoctanoyl-CoA + NAD+ <=> 3-Oxooctanoyl-CoA + NADH + H+ (R04745, EC 1.1.1.211, 1.1.1.35). Catalysed by enoyl-CoA hydratase/3-hydroxyacyl-CoA dehydrogenase: 108342169, 108342180, 108345899.
20. 3-Oxooctanoyl-CoA <=> Hexanoyl-CoA + Acetyl-CoA. Hexanoyl-CoA + Acetyl-CoA <=> CoA + 3-Oxooctanoyl-CoA (R04747, EC 2.3.1.16). Catalysed by acetyl-CoA acyltransferase 1: 108326422.
21. Hexanoyl-CoA => trans-Hex-2-enoyl-CoA. Hexanoyl-CoA + FAD <=> trans-Hex-2-enoyl-CoA + FADH2 (R04751, EC 1.3.3.6, 1.3.8.7). Catalysed by acyl-CoA oxidase: 108336013, 108340382, 108340383, 108344114, 108344951, 108347519; acyl-CoA dehydrogenase: 108321128.
22. trans-Hex-2-enoyl-CoA <=> (S)-Hydroxyhexanoyl-CoA. (S)-Hydroxyhexanoyl-CoA <=> trans-Hex-2-enoyl-CoA + H2O (R04749, EC 4.2.1.17). Catalysed by enoyl-CoA hydratase: 108331591; enoyl-CoA hydratase/3-hydroxyacyl-CoA dehydrogenase: 108342169, 108342180, 108345899.
23. (S)-Hydroxyhexanoyl-CoA <=> 3-Oxohexanoyl-CoA. (S)-Hydroxyhexanoyl-CoA + NAD+ <=> 3-Oxohexanoyl-CoA + NADH + H+ (R04748, EC 1.1.1.211, 1.1.1.35). Catalysed by enoyl-CoA hydratase/3-hydroxyacyl-CoA dehydrogenase: 108342169, 108342180, 108345899.
24. 3-Oxohexanoyl-CoA <=> Butanoyl-CoA + Acetyl-CoA. Acetyl-CoA + Butanoyl-CoA <=> CoA + 3-Oxohexanoyl-CoA (R01177, EC 2.3.1.16, 2.3.1.9). Catalysed by acetyl-CoA C-acetyltransferase: 108321224, 108322514, 108323923, 108337852; acetyl-CoA acyltransferase 1: 108326422.
25. Butanoyl-CoA => Crotonoyl-CoA. Butanoyl-CoA + FAD <=> FADH2 + Crotonoyl-CoA (R01175, EC 1.3.3.6, 1.3.8.7). Catalysed by acyl-CoA oxidase: 108336013, 108340382, 108340383, 108344114, 108344951, 108347519; acyl-CoA dehydrogenase: 108321128.
26. Crotonoyl-CoA <=> (S)-3-Hydroxybutanoyl-CoA. (S)-3-Hydroxybutanoyl-CoA <=> Crotonoyl-CoA + H2O (R03026, EC 4.2.1.17). Catalysed by enoyl-CoA hydratase: 108331591; enoyl-CoA hydratase/3-hydroxyacyl-CoA dehydrogenase: 108342169, 108342180, 108345899.
27. (S)-3-Hydroxybutanoyl-CoA <=> Acetoacetyl-CoA. (S)-3-Hydroxybutanoyl-CoA + NAD+ <=> Acetoacetyl-CoA + NADH + H+ (R01975, EC 1.1.1.35). Catalysed by enoyl-CoA hydratase/3-hydroxyacyl-CoA dehydrogenase: 108342169, 108342180, 108345899.
28. Acetoacetyl-CoA <=> Acetyl-CoA. 2 Acetyl-CoA <=> CoA + Acetoacetyl-CoA (R00238, EC 2.3.1.16, 2.3.1.9). Catalysed by acetyl-CoA C-acetyltransferase: 108321224, 108322514, 108323923, 108337852; acetyl-CoA acyltransferase 1: 108326422.

Further reactions:
  Hexadecanoic acid <=> Palmitoyl-CoA. ATP + Hexadecanoic acid + CoA <=> AMP + Palmitoyl-CoA + Diphosphate (R01280, EC 6.2.1.3). Catalysed by long-chain-fatty-acid---CoA ligase: 108319044, 108320362, 108322933, 108324079, 108326524, 108330742, 108335174, 108338132, 108340833, 108342783, 108343246, 108346912.
  cis,cis-3,6-Dodecadienoyl-CoA <=> trans,cis-Lauro-2,6-dienoyl-CoA (R04756, EC 5.3.3.8). Catalysed by Delta3-Delta2-enoyl-CoA isomerase: 108338296, 108342263.
  Primary alcohol <=> Aldehyde. Primary alcohol + NAD+ <=> Aldehyde + NADH + H+ (R00623, EC 1.1.1.1). Catalysed by alcohol dehydrogenase: 108327711, 108346073, 108347179; S-(hydroxymethyl)glutathione dehydrogenase / alcohol dehydrogenase: 108319979, 108323015, 108324969, 108338270, 108339775; alcohol dehydrogenase class-P: 108331990, 108338286, 108338292.
  Aldehyde <=> Fatty acid. Aldehyde + NAD+ + H2O <=> Fatty acid + NADH + H+ (R00631, EC 1.2.1.3). Catalysed by aldehyde dehydrogenase (NAD+): 108319579, 108321467, 108323921, 108332188, 108334187, 108335268, 108338579, 108342198, 108346120; aldehyde dehydrogenase family 7 member A1: 108331606.
  Fatty acid => omega-Hydroxy fatty acid. Fatty acid + Oxygen + [Reduced NADPH---hemoprotein reductase] <=> omega-Hydroxy fatty acid + [Oxidized NADPH---hemoprotein reductase] + H2O (R01348, EC 1.14.14.80). Catalysed by long-chain fatty acid omega-monooxygenase: 108342444, 108345240; long-chain fatty acid omega-monooxygenase: 108347322.

Compounds on the reference map, across all species:
CoA; Acetyl-CoA; Aldehyde; Butanoyl-CoA; Palmitoyl-CoA; Fatty acid; Primary alcohol; Acyl-carrier protein; Hexadecanoic acid; Acetoacetyl-CoA; Reduced rubredoxin; Oxidized rubredoxin; Glutarate; Hexadecanal; Glutaryl-CoA; Long-chain fatty acid; 1-Hexadecanol; Crotonoyl-CoA; (S)-3-Hydroxybutanoyl-CoA; Alkane; Lauroyl-CoA; Octanoyl-CoA; Tetradecanoyl-CoA; L-Palmitoylcarnitine; 2-trans-Dodecenoyl-CoA; omega-Hydroxy fatty acid; (R)-3-Hydroxybutanoyl-CoA; alpha-Hydroxy fatty acid; (S)-3-Hydroxyhexadecanoyl-CoA; 3-Oxopalmitoyl-CoA; (S)-3-Hydroxytetradecanoyl-CoA; 3-Oxotetradecanoyl-CoA; (S)-3-Hydroxydodecanoyl-CoA; 3-Oxododecanoyl-CoA; (S)-Hydroxydecanoyl-CoA; 3-Oxodecanoyl-CoA; (S)-3-Hydroxyoctanoyl-CoA; 3-Oxooctanoyl-CoA; (S)-Hydroxyhexanoyl-CoA; 3-Oxohexanoyl-CoA; Hexanoyl-CoA; trans-Hex-2-enoyl-CoA; trans-Hexadec-2-enoyl-CoA; trans-Tetradec-2-enoyl-CoA; Decanoyl-CoA; trans-Dec-2-enoyl-CoA; trans-Oct-2-enoyl-CoA; trans,cis-Lauro-2,6-dienoyl-CoA; cis,cis-3,6-Dodecadienoyl-CoA; Long-chain acyl-[acyl-carrier protein]

Modules complete in this genome:
  beta-Oxidation, acyl-CoA synthesis (M00086)
  beta-Oxidation (M00087)

Related pathways:
  Citrate cycle (TCA cycle); Fatty acid biosynthesis; Fatty acid elongation; Glycerolipid metabolism; Glyoxylate and dicarboxylate metabolism; Butanoate metabolism
